NAD Metabolism in Lactobacillus oryzae JCM 18671 SG293
Subsystem of EMBL GEMs Lactobacillus oryzae JCM 18671 SG293, a genome-scale metabolic model of Lactobacillus oryzae JCM 18671 SG293. It holds 4 reactions and 2 genes.
The model file names no subsystems; reactions are grouped by the subsystem or pathway that their identifiers have in BiGG, VMH, KEGG or MetaCyc, so a group may be only a fragment of its pathway.

1. Nicotinamide ribonucleotide phosphohydrolase, EC 3.1.3.5
   H2O + NMN → Phosphate + N Ribosylnicotinamide C11H15N2O5  (cytosol)
   Genes: WP_034527988.1

2. Purine nucleoside phosphorylase, EC 2.4.2.1
   Phosphate + N Ribosylnicotinamide C11H15N2O5 ⇌ H+ + Nicotinamide + Alpha-D-Ribose 1-phosphate  (cytosol)
   Genes: WP_034529054.1

3. Nucleotide phosphatase, EC 2.4.2.1
   H+ + Nicotinate + Alpha-D-Ribose 1-phosphate → Phosphate + Nicotinate D-ribonucleoside  (cytosol)

4. Nicotinate D-ribonucleotide synthase (ATP), EC 2.7.1.173
   ATP + Nicotinate D-ribonucleoside → ADP + H+ + Nicotinate D-ribonucleotide  (cytosol)
   Genes: WP_034527988.1